Organism: Thiomicrorhabdus sediminis. Proteins placed by automatic annotation (unreviewed entries).

Sub-pathway: 5-phospho-alpha-D-ribose 1-diphosphate from D-ribose 5-phosphate (route I)
Step 1 of 1: ribose-phosphate diphosphokinase (EC 2.7.6.1). Genes: prs (FE785_02055, A0A4P9K3L3)
  D-ribose 5-phosphate + ATP = 5-phospho-alpha-D-ribose 1-diphosphate + AMP + H(+) [RHEA:15609]

Pathway: 5-phospho-alpha-D-ribose 1-diphosphate biosynthesis (metabolic intermediate biosynthesis) in Thiomicrorhabdus sediminis.
